MapMan bin: Protein homeostasis > autophagy > nucleation complexes > regulatory component VPS30/ATG6
Species: Eragrostis curvula
Database: MapMan bin assignment (PLAZA 5.0)
Identifier: 19.3.2.2
Parent bin: Protein homeostasis > autophagy > nucleation complexes

Genes assigned to this bin (2):
- EJB05_16417
- EJB05_17406
